# RNA processing > RNA surveillance > exosome complex > EXO9 core complex > component RRP42

Organism: Miscanthus sinensis
Source: MapMan bin assignment (PLAZA 5.0)

Genes assigned to this bin (3):
- Misin14G078000
- Misin18G279700
- Misin19G275000

Identifier: 16.4.1.1.3
Parent bin: RNA processing > RNA surveillance > exosome complex > EXO9 core complex
